Organism: Eragrostis curvula
Source: MapMan bin assignment (PLAZA 5.0)

Genes assigned to this bin (11):
EJB05_30168, EJB05_07035, EJB05_44982, EJB05_53215, EJB05_10393, EJB05_30058, EJB05_19776, EJB05_44998, EJB05_48876, EJB05_50609, EJB05_52224

MapMan bin: Lipid metabolism > fatty acid biosynthesis > fatty acid desaturation > delta-12/delta-15 fatty acid desaturase (FAD2/3/6-8)
Identifier: 5.1.7.3
Parent bin: Lipid metabolism > fatty acid biosynthesis > fatty acid desaturation
